SEIZURES, EARLY-ONSET, WITH NEURODEGENERATION AND BRAIN CALCIFICATIONS
Mus musculus, Rat Genome Database disease ontology annotations

An autosomal recessive encephalopathy characterized by onset of refractory seizures in the first year of life. Affected individuals show significant and progressive developmental regression associated with seizure onset. Features include hypotonia, peripheral spasticity, poor eye contact, and absent speech. Brain imaging shows cerebral atrophy, loss of white matter, and punctate calcification.

Identifier: DOID:9006016
Synonyms: early-onset seizures with neurodegeneration and brain calcifications; SENEBAC
Parent terms: is a neurodegenerative disease; is a epilepsy
Evidence codes: ISO sequence orthology

Genes annotated directly (1):
- Nrros (negative regulator of reactive oxygen species): ISO from OMIM; ISO from ClinVar PMID:25741868
